Pyrimidine degradation in Isoptericola variabilis 225

Genome GCF_000215105.1 (Actinomycetota); 6 of 7 orthologous groups present.

- SsuD, Pyrimidine monooxygenase RutA (COG2141; EC 1.14.99.46): ISOVA_RS01655 (WP_013837525.1, 306 aa), ISOVA_RS02360 (WP_013837660.1, 341 aa), ISOVA_RS03520 (WP_013837879.1, 351 aa), ISOVA_RS05430 (WP_013838246.1, 370 aa), ISOVA_RS05565 (WP_013838268.1, 334 aa), ISOVA_RS06710 (WP_013838493.1, 261 aa), ISOVA_RS07825 (WP_013838699.1, 395 aa), ISOVA_RS07880 (WP_013838710.1, 339 aa), ISOVA_RS10190 (WP_013839150.1, 348 aa), ISOVA_RS10740 (WP_143762112.1, 312 aa), ISOVA_RS13065 (WP_013839690.1, 331 aa), ISOVA_RS13820 (WP_013839834.1, 307 aa), ISOVA_RS15030 (WP_013840048.1, 756 aa)
- PncA, Ureidoacrylate amidohydrolase (COG1335; EC 3.5.1.110): ISOVA_RS06975 (WP_013838542.1, 185 aa), ISOVA_RS12705 (WP_013839623.1, 194 aa)
- RidA, Enamine deaminase RidA (COG0251; EC 3.5.99.10): ISOVA_RS03620 (WP_013837898.1, 212 aa), ISOVA_RS07910 (WP_186004541.1, 92 aa), ISOVA_RS13580 (WP_013839791.1, 135 aa), ISOVA_RS13585 (WP_013839792.1, 156 aa)
- NfnB, Malonic semialdehyde reductase (COG0778; EC 1.1.1.298): ISOVA_RS03575 (WP_013837889.1, 205 aa), ISOVA_RS13465 (WP_013839767.1, 201 aa)
- YdfG, 3-hydroxy acid dehydrogenase (COG4221; 1.1.1.298;EC 1.1.1.381): ISOVA_RS05885 (WP_013838330.1, 258 aa), ISOVA_RS06705 (WP_013838492.1, 280 aa)
- UraA, Xanthine/uracil permease (COG2233): ISOVA_RS13815 (WP_013839833.1, 435 aa)
Not found in this genome: RutF (COG1853)
